Dimethylallyl diphosphate biosynthesis in Confluentibacter flavum

Class: Isoprenoid biosynthesis. Proteins placed by automatic annotation (unreviewed entries).

Other members. Genes: CSW08_07140 (A0A2N3HKW8)
